Organism: Nestor notabilis. Proteins placed by automatic annotation (unreviewed entries).

Member: cholesterol monooxygenase (side-chain-cleaving) (EC 1.14.15.6). Genes: N333_05346 (A0A091S7X5)
  6 reduced [adrenodoxin] + cholesterol + 3 O2 + 6 H(+) = 4-methylpentanal + pregnenolone + 6 oxidized [adrenodoxin] + 4 H2O [RHEA:35739]

Pathway: C21-steroid hormone metabolism (lipid metabolism) in Nestor notabilis.
